MapMan bin: Protein modification > phosphorylation > TKL protein kinase superfamily > protein kinase (PERK-related)
Species: Eucalyptus grandis
Database: MapMan bin assignment (PLAZA 5.0)
Identifier: 18.4.1.32
Parent bin: Protein modification > phosphorylation > TKL protein kinase superfamily

Genes assigned to this bin (5):
- LOC104416498 (inactive protein kinase SELMODRAFT_444075)
- LOC104423031 (inactive protein kinase SELMODRAFT_444075)
- LOC104436503 (inactive protein kinase SELMODRAFT_444075)
- LOC104448697 (inactive protein kinase SELMODRAFT_444075)
- LOC104449956 (inactive protein kinase SELMODRAFT_444075)
